# RNA biosynthesis > DNA-dependent RNA polymerase (Pol) complexes > Pol IV catalytic components > subunit 1

Organism: Helianthus annuus
Source: MapMan bin assignment (PLAZA 5.0)

Genes assigned to this bin (1):
- HanXRQChr06g0165071

Identifier: 15.1.4.1
Parent bin: RNA biosynthesis > DNA-dependent RNA polymerase (Pol) complexes > Pol IV catalytic components
